7-cyano-7-deazaguanine biosynthesis in Georgenia soli

Class: Purine metabolism. Proteins placed by automatic annotation (unreviewed entries).

Member: 6-carboxytetrahydropterin synthase (EC 4.1.2.50). Genes: ATJ97_1790 (A0A2A9EM46)
  7,8-dihydroneopterin 3'-triphosphate + H2O = 6-carboxy-5,6,7,8-tetrahydropterin + triphosphate + acetaldehyde + 2 H(+) [RHEA:27966]
